L-serine biosynthesis in Halomonas organivorans

Class: Amino-acid biosynthesis. Proteins placed by automatic annotation (unreviewed entries).

Sub-pathway: L-serine from 3-phospho-D-glycerate
Step 1 of 3: phosphoglycerate dehydrogenase (EC 1.1.1.95); 2-oxoglutarate reductase (EC 1.1.1.399). Genes: FHR96_002297 (A0A7W5C035)
  (2R)-3-phosphoglycerate + NAD(+) = 3-phosphooxypyruvate + NADH + H(+) [RHEA:12641]
  (R)-2-hydroxyglutarate + NAD(+) = 2-oxoglutarate + NADH + H(+) [RHEA:49612]
Step 2 of 3: phosphoserine transaminase (EC 2.6.1.52). Genes: serC (FHR96_002947, A0A7W5BZL2)
  O-phospho-L-serine + 2-oxoglutarate = 3-phosphooxypyruvate + L-glutamate [RHEA:14329]
  4-(phosphooxy)-L-threonine + 2-oxoglutarate = (R)-3-hydroxy-2-oxo-4-phosphooxybutanoate + L-glutamate [RHEA:16573]
Step 3 of 3: phosphoserine phosphatase (EC 3.1.3.3). Genes: FHR96_003452 (A0A7W5C0T5)
  O-phospho-D-serine + H2O = D-serine + phosphate [RHEA:24873]
  O-phospho-L-serine + H2O = L-serine + phosphate [RHEA:21208]
